L-valine biosynthesis in Mesorhizobium australicum WSM2073

Class: Amino-acid biosynthesis. Proteins placed by automatic annotation (unreviewed entries).

Sub-pathway: L-valine from pyruvate
Step 1 of 4: acetolactate synthase (EC 2.2.1.6). Genes: Mesau_03507 (L0KMI6), Mesau_03506 (U3GKJ9)
  2 pyruvate + H(+) = (2S)-2-acetolactate + CO2 [RHEA:25249]
Step 2 of 4: ketol-acid reductoisomerase (NADP(+)) (EC 1.1.1.86); ketol-acid reductoisomerase [NAD(P)(+)] (EC 1.1.1.383). Genes: ilvC (Mesau_03527, L0KMK3)
  (2R)-2,3-dihydroxy-3-methylbutanoate + NADP(+) = (2S)-2-acetolactate + NADPH + H(+) [RHEA:22068]
  (2R,3R)-2,3-dihydroxy-3-methylpentanoate + NADP(+) = (S)-2-ethyl-2-hydroxy-3-oxobutanoate + NADPH + H(+) [RHEA:13493]
Step 3 of 4: dihydroxy-acid dehydratase (EC 4.2.1.9). Genes: ilvD (Mesau_00166, L0KE53), ilvD (Mesau_03748, L0KQ22)
  (2R,3R)-2,3-dihydroxy-3-methylpentanoate = (S)-3-methyl-2-oxopentanoate + H2O [RHEA:27694]
  (2R)-2,3-dihydroxy-3-methylbutanoate = 3-methyl-2-oxobutanoate + H2O [RHEA:24809]
Step 4 of 4: branched-chain-amino-acid transaminase (EC 2.6.1.42). Genes: ilvE (Mesau_02216, L0KJW3)
  L-isoleucine + 2-oxoglutarate = (S)-3-methyl-2-oxopentanoate + L-glutamate [RHEA:24801]
  L-leucine + 2-oxoglutarate = 4-methyl-2-oxopentanoate + L-glutamate [RHEA:18321]
  L-valine + 2-oxoglutarate = 3-methyl-2-oxobutanoate + L-glutamate [RHEA:24813]
